Pathway: Integrated stress response (ISR) signaling pathway - Campylobacter ureolyticus
KEGG pathway cure04156
Organism: Campylobacter ureolyticus (Prokaryotes > Bacteria > Campylobacterota > Campylobacter)
Projected from a reference pathway through KEGG orthologs, so not all of it need apply to this organism.
Class: Cellular Processes > Cell growth and death

Genes:
  htpG (CUREO_0910): chaperone protein HtpG [K04079]
  CUREO_0691: tRNA-Met [K14230]
  CUREO_1476: tRNA-Met [K14230]
  CUREO_1525: tRNA-Met [K14230]
  dnaK (CUREO_0657): chaperone and heat shock protein 70 [K04043]
  groEL (CUREO_0768): 60 kD chaperonin (cpn60) [K04077; EC 5.6.1.7]
